A KEGG organism pathway
Organism: Phreatobacter cathodiphilus (Prokaryotes > Bacteria > Alphaproteobacteria > Phreatobacter)
Projected from a reference pathway through KEGG orthologs, so not all of it need apply to this organism.

Reaction sequence 1
Step 1: 5-(2-Hydroxyethyl)-4-methylthiazole => 4-Methyl-5-(2-phosphooxyethyl)thiazole. ATP + 5-(2-Hydroxyethyl)-4-methylthiazole <=> ADP + 4-Methyl-5-(2-phosphooxyethyl)thiazole (R04448, EC 2.7.1.50). Catalysed by hydroxyethylthiazole kinase: C6569_10690.
Step 2: New starting compound: 4-Amino-5-hydroxymethyl-2-methylpyrimidine => 4-Amino-2-methyl-5-(phosphooxymethyl)pyrimidine. ATP + 4-Amino-5-hydroxymethyl-2-methylpyrimidine <=> ADP + 4-Amino-2-methyl-5-(phosphooxymethyl)pyrimidine (R03471, EC 2.7.1.49). Catalysed by hydroxymethylpyrimidine/phosphomethylpyrimidine kinase: thiD (C6569_10685).
Step 3: 4-Amino-2-methyl-5-(phosphooxymethyl)pyrimidine => 4-Amino-5-hydroxymethyl-2-methylpyrimidine diphosphate. ATP + 4-Amino-2-methyl-5-(phosphooxymethyl)pyrimidine <=> ADP + 4-Amino-5-hydroxymethyl-2-methylpyrimidine diphosphate (R04509, EC 2.7.4.7). Catalysed by hydroxymethylpyrimidine/phosphomethylpyrimidine kinase: thiD.
Step 4: 4-Amino-5-hydroxymethyl-2-methylpyrimidine diphosphate + 4-Methyl-5-(2-phosphooxyethyl)thiazole => Thiamin monophosphate. 4-Amino-5-hydroxymethyl-2-methylpyrimidine diphosphate + 4-Methyl-5-(2-phosphooxyethyl)thiazole <=> Diphosphate + Thiamin monophosphate (R03223, EC 2.5.1.3). Catalysed by thiamine-phosphate pyrophosphorylase: C6569_03690, C6569_15660.

Reaction sequence 2 (genes listed for only part of it)
Step 1: Sulfur-carrier protein => Adenylyl-[sulfur-carrier protein]. Reaction R07459. No gene is listed for this step.
Step 2: Adenylyl-[sulfur-carrier protein] => Thiocarboxy-[sulfur-carrier protein]. Reaction R07461. No gene is listed for this step.
Step 3: New starting compound: Glycine => Iminoglycine. Glycine + Oxygen <=> Iminoglycine + Hydrogen peroxide (R07463, EC 1.4.3.19). Catalysed by glycine oxidase: C6569_15640.
Step 4: 1-Deoxy-D-xylulose 5-phosphate + Iminoglycine + Thiocarboxy-[sulfur-carrier protein] => 2-[(2R,5Z)-2-Carboxy-4-methylthiazol-5(2H)-ylidene]ethyl phosphate. 1-Deoxy-D-xylulose 5-phosphate + Iminoglycine + Thiocarboxy-[sulfur-carrier protein] <=> 2-[(2R,5Z)-2-Carboxy-4-methylthiazol-5(2H)-ylidene]ethyl phosphate + Sulfur-carrier protein + 2 H2O (R10247, EC 2.8.1.10). Catalysed by thiazole synthase: C6569_15650.
Step 5: 2-[(2R,5Z)-2-Carboxy-4-methylthiazol-5(2H)-ylidene]ethyl phosphate => 2-(2-Carboxy-4-methylthiazol-5-yl)ethyl phosphate. Reaction R09977. No gene is listed for this step.
Step 6: New starting compound: Aminoimidazole ribotide => 4-Amino-2-methyl-5-(phosphooxymethyl)pyrimidine. Aminoimidazole ribotide + S-Adenosyl-L-methionine <=> 4-Amino-2-methyl-5-(phosphooxymethyl)pyrimidine + 5'-Deoxyadenosine + L-Methionine + Formate + CO (R03472, EC 4.1.99.17). Catalysed by phosphomethylpyrimidine synthase: C6569_17365.
Step 7: 4-Amino-2-methyl-5-(phosphooxymethyl)pyrimidine => 4-Amino-5-hydroxymethyl-2-methylpyrimidine diphosphate. Reaction R04509 (thiD), as in step 3 of reaction sequence 1.
Step 8: 4-Amino-5-hydroxymethyl-2-methylpyrimidine diphosphate + 2-(2-Carboxy-4-methylthiazol-5-yl)ethyl phosphate => Thiamin monophosphate. 4-Amino-5-hydroxymethyl-2-methylpyrimidine diphosphate + 2-(2-Carboxy-4-methylthiazol-5-yl)ethyl phosphate <=> Thiamin monophosphate + Diphosphate + CO2 (R10712, EC 2.5.1.3). Catalysed by thiamine-phosphate pyrophosphorylase: C6569_03690, C6569_15660.
Step 9: Thiamin monophosphate => Thiamin diphosphate. ATP + Thiamin monophosphate <=> ADP + Thiamin diphosphate (R00617, EC 2.7.4.16). Catalysed by thiamine-monophosphate kinase: thiL (C6569_04175).

Further reactions
Thiamin diphosphate => Thiamin triphosphate. Thiamin diphosphate + ADP <=> Thiamin triphosphate + AMP (R11319, EC 2.7.4.3). Catalysed by adenylate kinase: C6569_06235.
N-Formyl-4-amino-5-aminomethyl-2-methylpyrimidine => 4-Amino-5-aminomethyl-2-methylpyrimidine. N-Formyl-4-amino-5-aminomethyl-2-methylpyrimidine + H2O <=> 4-Amino-5-aminomethyl-2-methylpyrimidine + Formate (R11313, EC 3.5.1.-). Catalysed by formylaminopyrimidine deformylase: C6569_19700.
D-Glyceraldehyde 3-phosphate + Pyruvate => 1-Deoxy-D-xylulose 5-phosphate. Pyruvate + D-Glyceraldehyde 3-phosphate <=> 1-Deoxy-D-xylulose 5-phosphate + CO2 (R05636, EC 2.2.1.7). Catalysed by 1-deoxy-D-xylulose-5-phosphate synthase: C6569_01540.
[Enzyme]-cysteine + L-Cysteine => [Enzyme]-S-sulfanylcysteine. [Enzyme]-cysteine + L-Cysteine <=> [Enzyme]-S-sulfanylcysteine + L-Alanine (R07460, EC 2.8.1.7). Catalysed by cysteine desulfurase: C6569_08990.

Name of this pathway: Thiamine metabolism - Phreatobacter cathodiphilus
KEGG pathway phr00730
Class: Metabolism > Metabolism of cofactors and vitamins

Modules complete in this genome
Thiamine salvage pathway, HMP/HET => TMP (M00899)
